Other glycan degradation - Fervidobacterium ngatamarikiense
KEGG pathway fng00511
Organism: Fervidobacterium ngatamarikiense (Prokaryotes > Bacteria > Thermotogota > Fervidobacterium)
Projected from a reference pathway through KEGG orthologs, so not all of it need apply to this organism.
Only part of this genome's gene assignments is listed here.
Class: Metabolism > Glycan biosynthesis and metabolism

[Genes]
* JM64_07950: alpha-mannosidase [K01191; EC 3.2.1.24]
